Cellular respiration > glycolysis > methylglyoxal degradation > lactoyl-glutathione lyase (GLX1)
Arabidopsis thaliana, MapMan bin assignment (MapMan store resource 532)

Identifier: 2.1.2.1
Parent bin: Cellular respiration > glycolysis > methylglyoxal degradation

Genes assigned to this bin (3):
- AT1G67280 (Glyoxalase/Bleomycin resistance protein/Dioxygenase superfamily protein)
- AT1G08110 (lactoylglutathione lyase family protein / glyoxalase I family protein)
- GLX1 (glyoxalase/bleomycin resistance protein/dioxygenase superfamily protein)
